Organism: Bifidobacterium callitrichidarum. Proteins placed by automatic annotation (unreviewed entries).

Sub-pathway: isopentenyl diphosphate from 1-deoxy-D-xylulose 5-phosphate
Step 1 of 6: 1-deoxy-D-xylulose-5-phosphate reductoisomerase (EC 1.1.1.267). Genes: dxr (DF196_09365, A0A2U2N5C1)
  2-C-methyl-D-erythritol 4-phosphate + NADP(+) = 1-deoxy-D-xylulose 5-phosphate + NADPH + H(+) [RHEA:13717]
Step 2 of 6: 2-C-methyl-D-erythritol 4-phosphate cytidylyltransferase (EC 2.7.7.60). Genes: ispD (DF196_11450, A0A2U2N1S3)
  2-C-methyl-D-erythritol 4-phosphate + CTP + H(+) = 4-CDP-2-C-methyl-D-erythritol + diphosphate [RHEA:13429]
Step 3 of 6: 4-(cytidine 5'-diphospho)-2-C-methyl-D-erythritol kinase (EC 2.7.1.148). Genes: ispE (DF196_00050, A0A2U2NCW7)
  4-CDP-2-C-methyl-D-erythritol + ATP = 4-CDP-2-C-methyl-D-erythritol 2-phosphate + ADP + H(+) [RHEA:18437]
Step 4 of 6: 2-C-methyl-D-erythritol 2,4-cyclodiphosphate synthase (EC 4.6.1.12). Genes: ispF (DF196_07125, A0A2U2N8B0)
  4-CDP-2-C-methyl-D-erythritol 2-phosphate = 2-C-methyl-D-erythritol 2,4-cyclic diphosphate + CMP [RHEA:23864]
Step 5 of 6: (E)-4-hydroxy-3-methylbut-2-enyl-diphosphate synthase (flavodoxin) (EC 1.17.7.3). Genes: ispG (DF196_09360, A0A2U2N5J8)
  (2E)-4-hydroxy-3-methylbut-2-enyl diphosphate + oxidized [flavodoxin] + H2O + 2 H(+) = 2-C-methyl-D-erythritol 2,4-cyclic diphosphate + reduced [flavodoxin] [RHEA:43604]
Step 6 of 6: 4-hydroxy-3-methylbut-2-enyl diphosphate reductase (EC 1.17.7.4). Genes: ispH (DF196_10240, A0A2U2N402)
  dimethylallyl diphosphate + 2 oxidized [2Fe-2S]-[ferredoxin] + H2O = (2E)-4-hydroxy-3-methylbut-2-enyl diphosphate + 2 reduced [2Fe-2S]-[ferredoxin] + 2 H(+) [RHEA:24825]
  isopentenyl diphosphate + 2 oxidized [2Fe-2S]-[ferredoxin] + H2O = (2E)-4-hydroxy-3-methylbut-2-enyl diphosphate + 2 reduced [2Fe-2S]-[ferredoxin] + 2 H(+) [RHEA:24488]

Pathway: isopentenyl diphosphate biosynthesis via DXP pathway (isoprenoid biosynthesis) in Bifidobacterium callitrichidarum.
